UMP biosynthesis via salvage pathway in Paenibacillus borealis

Class: Pyrimidine metabolism. Proteins placed by automatic annotation (unreviewed entries).

Sub-pathway: UMP from uracil
Step 1 of 1: uracil phosphoribosyltransferase (EC 2.4.2.9). Genes: upp (PBOR_33795, A0A089LIG2)
  UMP + diphosphate = 5-phospho-alpha-D-ribose 1-diphosphate + uracil [RHEA:13017]

Sub-pathway: UMP from uridine
Step 1 of 1: uridine/cytidine kinase (EC 2.7.1.48). Genes: udk (PBOR_01240, A0A089MGL2)
  uridine + ATP = UMP + ADP + H(+) [RHEA:16825]
  cytidine + ATP = CMP + ADP + H(+) [RHEA:24674]
